Organism: Cryobacterium arcticum. Proteins placed by automatic annotation (unreviewed entries).

Member: glucose-1-phosphate adenylyltransferase (EC 2.7.7.27). Genes: glgC (PA27867_1786, A0A1B1BJD3), glgC (CTB96_13115, A0A317ZMF8)
  alpha-D-glucose 1-phosphate + ATP + H(+) = ADP-alpha-D-glucose + diphosphate [RHEA:12120]
Member: maltokinase (EC 2.7.1.175). Genes: PA27867_1413 (A0A1B1BIF3), CTB96_11185 (A0A317ZRC0)
  D-maltose + ATP = alpha-maltose 1-phosphate + ADP + H(+) [RHEA:31915]
Other members. Genes: glgB (PA27867_2040, A0A1B1BK63), glgB (CTB96_14480, A0A317ZSX8)

Pathway: glycogen biosynthesis (glycan biosynthesis) in Cryobacterium arcticum.
